DNA damage response > interstrand crosslink (ICL) repair > repair factor (SNM)
Aquilegia oxysepala, MapMan bin assignment (PLAZA 5.0)

Identifier: 14.8.1
Parent bin: DNA damage response > interstrand crosslink (ICL) repair

Genes assigned to this bin (1):
- Aqoxy5G03003
